A KEGG organism pathway
Organism: Vibrio sp. EJY3 (Prokaryotes > Bacteria > other Gammaproteobacteria > Vibrio)
The steps and any description are KEGG's general ones. This genome's genes are matched to them by orthology.

[Reaction sequence 1]
Step 1: Chorismate <=> Isochorismate (R01717, EC 5.4.4.2). Catalysed by isochorismate synthase: VEJY3_04070; menaquinone-specific isochorismate synthase: VEJY3_04260.
Step 2: Isochorismate => 2-Succinyl-5-enolpyruvyl-6-hydroxy-3-cyclohexene-1-carboxylate. Isochorismate + 2-Oxoglutarate <=> 2-Succinyl-5-enolpyruvyl-6-hydroxy-3-cyclohexene-1-carboxylate + CO2 (R08165, EC 2.2.1.9). Catalysed by 2-succinyl-5-enolpyruvyl-6-hydroxy-3-cyclohexene-1-carboxylate synthase: VEJY3_04265.
Step 3: 2-Succinyl-5-enolpyruvyl-6-hydroxy-3-cyclohexene-1-carboxylate => (1R,6R)-6-Hydroxy-2-succinylcyclohexa-2,4-diene-1-carboxylate. 2-Succinyl-5-enolpyruvyl-6-hydroxy-3-cyclohexene-1-carboxylate <=> (1R,6R)-6-Hydroxy-2-succinylcyclohexa-2,4-diene-1-carboxylate + Pyruvate (R08166, EC 4.2.99.20). Catalysed by 2-succinyl-6-hydroxy-2,4-cyclohexadiene-1-carboxylate synthase: VEJY3_04270.
Step 4: (1R,6R)-6-Hydroxy-2-succinylcyclohexa-2,4-diene-1-carboxylate => 2-Succinylbenzoate. 2-Succinylbenzoate + H2O <=> (1R,6R)-6-Hydroxy-2-succinylcyclohexa-2,4-diene-1-carboxylate (R04031, EC 4.2.1.113). Catalysed by o-succinylbenzoate synthase: VEJY3_04280.
Step 5: 2-Succinylbenzoate => 2-Succinylbenzoyl-CoA. ATP + 2-Succinylbenzoate + CoA <=> AMP + Diphosphate + 2-Succinylbenzoyl-CoA (R04030, EC 6.2.1.26). Catalysed by o-succinylbenzoate---CoA ligase: VEJY3_04285.
Step 6: 2-Succinylbenzoyl-CoA <=> 1,4-Dihydroxy-2-naphthoyl-CoA. 2-Succinylbenzoyl-CoA <=> 1,4-Dihydroxy-2-naphthoyl-CoA + H2O (R07263, EC 4.1.3.36). Catalysed by naphthoate synthase: VEJY3_04275.
Step 7: 1,4-Dihydroxy-2-naphthoyl-CoA => 1,4-Dihydroxy-2-naphthoate. 1,4-Dihydroxy-2-naphthoyl-CoA + H2O <=> 1,4-Dihydroxy-2-naphthoate + CoA (R07262, EC 3.1.2.28). Catalysed by 1,4-dihydroxy-2-naphthoyl-CoA hydrolase: VEJY3_19966.
Step 8: 1,4-Dihydroxy-2-naphthoate + all-trans-Polyprenyl diphosphate => Demethylmenaquinol. all-trans-Polyprenyl diphosphate + 1,4-Dihydroxy-2-naphthoate <=> Demethylmenaquinol + Diphosphate + CO2 (R10757, EC 2.5.1.74). Catalysed by 1,4-dihydroxy-2-naphthoate polyprenyltransferase: VEJY3_01240.
Step 9: Demethylmenaquinol => Menaquinol. Demethylmenaquinol + S-Adenosyl-L-methionine <=> Menaquinol + S-Adenosyl-L-homocysteine (R09736, EC 2.1.1.163). Catalysed by demethylmenaquinone methyltransferase / 2-methoxy-6-polyprenyl-1,4-benzoquinol methylase: ubiE (VEJY3_00435).

[Reaction sequence 2]
Step 1: Chorismate <=> 4-Hydroxybenzoate. 4-Hydroxybenzoate + Pyruvate <=> Chorismate (R01302, EC 4.1.3.40). Catalysed by chorismate lyase: VEJY3_14900.
Step 2: 4-Hydroxybenzoate + all-trans-Polyprenyl diphosphate => 4-Hydroxy-3-polyprenylbenzoate. all-trans-Polyprenyl diphosphate + 4-Hydroxybenzoate <=> 4-Hydroxy-3-polyprenylbenzoate + Diphosphate (R05000, EC 2.5.1.39). Catalysed by 4-hydroxybenzoate polyprenyltransferase: ubiA (VEJY3_14895).
Step 3: 4-Hydroxy-3-polyprenylbenzoate => 2-Polyprenylphenol. 2-Polyprenylphenol + CO2 <=> 4-Hydroxy-3-polyprenylbenzoate (R04985, EC 4.1.1.98). Catalysed by 4-hydroxy-3-polyprenylbenzoate decarboxylase: VEJY3_15110; flavin prenyltransferase: VEJY3_01550.
Step 4: 2-Polyprenylphenol => 2-Polyprenyl-6-hydroxyphenol. 2-Polyprenylphenol + NADPH + H+ + Oxygen <=> 2-Polyprenyl-6-hydroxyphenol + NADP+ + H2O (R08768, EC 1.14.13.240). Catalysed by 2-polyprenylphenol 6-hydroxylase: VEJY3_13325.
Step 5: 2-Polyprenyl-6-hydroxyphenol => 2-Polyprenyl-6-methoxyphenol. 2-Polyprenyl-6-hydroxyphenol + S-Adenosyl-L-methionine <=> 2-Polyprenyl-6-methoxyphenol + S-Adenosyl-L-homocysteine (R08769, EC 2.1.1.222). Catalysed by 2-polyprenyl-6-hydroxyphenyl methylase / 3-demethylubiquinone-9 3-methyltransferase: VEJY3_10130.
Step 6: 2-Polyprenyl-6-methoxyphenol => 2-Methoxy-6-all-trans-polyprenyl-1,4-benzoquinol. 2-Polyprenyl-6-methoxyphenol + Oxygen <=> 2-Methoxy-6-all-trans-polyprenyl-1,4-benzoquinol + H2O (R12658, EC 1.14.13.-). Catalysed by 2-octaprenyl-6-methoxyphenol hydroxylase: VEJY3_13330.
Step 7: 2-Methoxy-6-all-trans-polyprenyl-1,4-benzoquinol => 5-Methoxy-2-methyl-3-(all-trans-polyprenyl)benzene-1,4-diol. S-Adenosyl-L-methionine + 2-Methoxy-6-all-trans-polyprenyl-1,4-benzoquinol <=> S-Adenosyl-L-homocysteine + 5-Methoxy-2-methyl-3-(all-trans-polyprenyl)benzene-1,4-diol (R09737, EC 2.1.1.201). Catalysed by demethylmenaquinone methyltransferase / 2-methoxy-6-polyprenyl-1,4-benzoquinol methylase: ubiE.
Step 8: 5-Methoxy-2-methyl-3-(all-trans-polyprenyl)benzene-1,4-diol => 3-Demethylubiquinol. 5-Methoxy-2-methyl-3-(all-trans-polyprenyl)benzene-1,4-diol + Reduced acceptor + Oxygen <=> 3-Demethylubiquinol + Acceptor + H2O (R12067, EC 1.14.99.60). Catalysed by 3-demethoxyubiquinol 3-hydroxylase: VEJY3_03380.
Step 9: 3-Demethylubiquinol => Ubiquinol. S-Adenosyl-L-methionine + 3-Demethylubiquinol <=> S-Adenosyl-L-homocysteine + Ubiquinol (R12657, EC 2.1.1.64). Catalysed by 2-polyprenyl-6-hydroxyphenyl methylase / 3-demethylubiquinone-9 3-methyltransferase: VEJY3_10130.

[Reaction sequence 3]
Step 1: Chorismate <=> 4-Hydroxybenzoate. Reaction R01302 (VEJY3_14900), as in step 1 of reaction sequence 2.
Step 2: 4-Hydroxybenzoate + all-trans-Polyprenyl diphosphate => 4-Hydroxy-3-polyprenylbenzoate. Reaction R05000 (ubiA), as in step 2 of reaction sequence 2.
Step 3: 4-Hydroxy-3-polyprenylbenzoate => 2-Polyprenylphenol. Reaction R04985 (VEJY3_15110, VEJY3_01550), as in step 3 of reaction sequence 2.
Step 4: 2-Polyprenylphenol => 2-Polyprenyl-6-hydroxyphenol. 2-Polyprenylphenol + Prephenate + Acceptor <=> 2-Polyprenyl-6-hydroxyphenol + Phenylpyruvate + CO2 + Reduced acceptor (R13439, EC 1.97.1.15). Catalysed by 2-(all-trans-polyprenyl)phenol 6-hydroxylase (prephenate) UbiU: VEJY3_12650; 2-(all-trans-polyprenyl)phenol 6-hydroxylase (prephenate) UbiV: VEJY3_12655.
Step 5: 2-Polyprenyl-6-hydroxyphenol => 2-Polyprenyl-6-methoxyphenol. Reaction R08769 (VEJY3_10130), as in step 5 of reaction sequence 2.
Step 6: 2-Polyprenyl-6-methoxyphenol => 2-Methoxy-6-all-trans-polyprenyl-1,4-benzoquinol. 2-Polyprenyl-6-methoxyphenol + Prephenate + Acceptor <=> 2-Methoxy-6-all-trans-polyprenyl-1,4-benzoquinol + Phenylpyruvate + CO2 + Reduced acceptor (R13440, EC 1.97.1.15). Catalysed by 2-(all-trans-polyprenyl)phenol 6-hydroxylase (prephenate) UbiU: VEJY3_12650; 2-(all-trans-polyprenyl)phenol 6-hydroxylase (prephenate) UbiV: VEJY3_12655.
Step 7: 2-Methoxy-6-all-trans-polyprenyl-1,4-benzoquinol => 5-Methoxy-2-methyl-3-(all-trans-polyprenyl)benzene-1,4-diol. Reaction R09737 (ubiE), as in step 7 of reaction sequence 2.
Step 8: 5-Methoxy-2-methyl-3-(all-trans-polyprenyl)benzene-1,4-diol => 3-Demethylubiquinol. 5-Methoxy-2-methyl-3-(all-trans-polyprenyl)benzene-1,4-diol + Prephenate + Acceptor <=> 3-Demethylubiquinol + Phenylpyruvate + CO2 + Reduced acceptor (R13441, EC 1.97.1.15). Catalysed by 2-(all-trans-polyprenyl)phenol 6-hydroxylase (prephenate) UbiU: VEJY3_12650; 2-(all-trans-polyprenyl)phenol 6-hydroxylase (prephenate) UbiV: VEJY3_12655.
Step 9: 3-Demethylubiquinol => Ubiquinol. Reaction R12657 (VEJY3_10130), as in step 9 of reaction sequence 2.

[Further reactions]
* Phylloquinone => Phylloquinol. Phylloquinone + NADH + H+ <=> Phylloquinol + NAD+ (R03816, EC 1.6.5.2). Catalysed by NAD(P)H dehydrogenase (quinone): VEJY3_11885; NAD(P)H dehydrogenase (quinone): VEJY3_19406.
* Links 2-Polyprenyl-3-methyl-6-methoxy-1,4-benzoquinone and 2-Polyprenyl-3-methyl-5-hydroxy-6-methoxy-1,4-benzoquinone. 2-Polyprenyl-3-methyl-6-methoxy-1,4-benzoquinone + Reduced acceptor + Oxygen <=> 2-Polyprenyl-3-methyl-5-hydroxy-6-methoxy-1,4-benzoquinone + Acceptor + H2O (R08775, EC 1.14.13.-). Catalysed by 3-demethoxyubiquinol 3-hydroxylase: VEJY3_03380.
* Menaquinone => Menaquinol. Menaquinone + H+ + NADH <=> Menaquinol + NAD+ (R02964, EC 1.6.5.2). Catalysed by NAD(P)H dehydrogenase (quinone): VEJY3_11885; NAD(P)H dehydrogenase (quinone): VEJY3_19406.
* 3-(4-Hydroxyphenyl)pyruvate => Homogentisate. 3-(4-Hydroxyphenyl)pyruvate + Oxygen <=> Homogentisate + CO2 (R02521, EC 1.13.11.27). Catalysed by 4-hydroxyphenylpyruvate dioxygenase: VEJY3_06490.
* 2-Polyprenyl-6-methoxyphenol + Oxygen <=> 2-Polyprenyl-6-methoxy-1,4-benzoquinone + H2O (R08773, EC 1.14.13.-). Catalysed by 2-octaprenyl-6-methoxyphenol hydroxylase: VEJY3_13330.
* 2-Polyprenyl-6-methoxy-1,4-benzoquinone + S-Adenosyl-L-methionine <=> 2-Polyprenyl-3-methyl-6-methoxy-1,4-benzoquinone + S-Adenosyl-L-homocysteine (R08774). Catalysed by demethylmenaquinone methyltransferase / 2-methoxy-6-polyprenyl-1,4-benzoquinol methylase: ubiE.

[Other genes on the map]
* VEJY3_12640: lipid carrier protein [K24843]

[Compounds on the reference map, across all species]
L-Tyrosine; 4-Hydroxybenzoate; p-Coumaroyl-CoA; Chorismate; Geranyl diphosphate; Geranylgeranyl diphosphate; Ubiquinone; trans-Cinnamate; Homogentisate; 4-Coumarate; Menaquinone; Isochorismate; 3-(4-Hydroxyphenyl)pyruvate; all-trans-Hexaprenyl diphosphate; Ubiquinone-9; Phylloquinone; alpha-Tocopherol; gamma-Tocopherol; 2-Succinylbenzoate; 4-Hydroxybenzoyl-CoA; 2-Succinylbenzoyl-CoA; Phylloquinol; 1,4-Dihydroxy-2-naphthoate; 3-(4-Hydroxyphenyl)lactate; 3-Nonaprenyl-4-hydroxybenzoate; 4-(beta-D-Glucosyloxy)benzoate; all-trans-Nonaprenyl diphosphate; all-trans-Octaprenyl diphosphate; 3-Hexaprenyl-4,5-dihydroxybenzoate; 3-Hexaprenyl-4-hydroxy-5-methoxybenzoate; Phytyl diphosphate; 2-Hexaprenyl-6-methoxyphenol; 2-Hexaprenyl-6-methoxy-1,4-benzoquinone; 2-Hexaprenyl-3-methyl-6-methoxy-1,4-benzoquinone; 2-Hexaprenyl-3-methyl-5-hydroxy-6-methoxy-1,4-benzoquinone; 2-Polyprenylphenol; 3-Octaprenyl-4-hydroxybenzoate; 2-Octaprenylphenol; 2-Octaprenyl-6-hydroxyphenol; 2-Octaprenyl-6-methoxyphenol; 2-Octaprenyl-6-methoxy-1,4-benzoquinone; 2-Octaprenyl-3-methyl-6-methoxy-1,4-benzoquinone; 2-Octaprenyl-3-methyl-5-hydroxy-6-methoxy-1,4-benzoquinone; (1R,6R)-6-Hydroxy-2-succinylcyclohexa-2,4-diene-1-carboxylate; 2-Demethylmenaquinone; Menaquinol; all-trans-Polyprenyl diphosphate; 4-Hydroxy-3-polyprenylbenzoate; Vitamin K1 epoxide; Spirodilactone; Geranylhydroquinone; 2-Phytyl-1,4-naphthoquinone; 3-Hexaprenyl-4-hydroxybenzoate; delta-Tocopherol; beta-Tocopherol; alpha-Tocotrienol; beta-Tocotrienol; gamma-Tocotrienol; delta-Tocotrienol; 1,4-Dihydroxy-2-naphthoyl-CoA; 2-Methyl-6-phytylquinol; 2,3-Dimethyl-5-phytylquinol; 2-Succinyl-5-enolpyruvyl-6-hydroxy-3-cyclohexene-1-carboxylate; Plastoquinol-9; Futalosine; Dehypoxanthine futalosine; Cyclic dehypoxanthine futalosine; 1,4-Dihydroxy-6-naphthoate; Shikonin; all-trans-Decaprenyl diphosphate; 2-Polyprenyl-6-hydroxyphenol; 2-Polyprenyl-6-methoxyphenol; 3,4-Dihydroxy-5-polyprenylbenzoate; 3-Methoxy-4-hydroxy-5-polyprenylbenzoate; 2-Polyprenyl-6-methoxy-1,4-benzoquinone; 2-Polyprenyl-3-methyl-6-methoxy-1,4-benzoquinone; 2-Polyprenyl-3-methyl-5-hydroxy-6-methoxy-1,4-benzoquinone; Ubiquinone-6; Ubiquinone-8; 2-Methyl-6-solanyl-1,4-benzoquinol; Geranyl-hydroxybenzoate; 3''-Hydroxy-geranylhydroquinone; Deoxyshikonin; Dihydroechinofuran; Dihydroshikonofuran; 2,3-Epoxymenaquinone; 6-Geranylgeranyl-2-methylbenzene-1,4-diol; 6-Geranylgeranyl-2,3-dimethylbenzene-1,4-diol; 3-[(1-Carboxyvinyl)oxy]benzoate; 6-Amino-6-deoxyfutalosine

This pathway is Ubiquinone and other terpenoid-quinone biosynthesis - Vibrio sp. EJY3.
KEGG pathway vej00130
Class: Metabolism > Metabolism of cofactors and vitamins

Ubiquinone (UQ), also called coenzyme Q, and plastoquinone (PQ) are electron carriers in oxidative phosphorylation and photosynthesis, respectively. The quinoid nucleus of ubiquinone is derived from the shikimate pathway; 4-hydroxybenzoate is directly formed from chorismate in bacteria, while it can be formed from either chorismate or tyrosine in yeast. The following biosynthesis of terpenoid moiety involves reactions of prenylation, decarboxylation, and three hydroxylations alternating with three methylations. The order of these reactions are somewhat different between bacteria and yeast. Phylloquinone (vitamin K1), menaquinone (vitamin K2), and tocopherol (vitamin E) are fat-soluble vitamins. Phylloquinone is a compound present in all photosynthetic plants serving as a cofactor for photosystem I-mediated electron transport. Menaquinone is an obligatory component of the electron-transfer pathway in bacteria.

[Modules complete in this genome]
* Menaquinone biosynthesis, chorismate (+ polyprenyl-PP) => menaquinol (M00116)
* Ubiquinone biosynthesis, prokaryotes, chorismate (+ polyprenyl-PP) => ubiquinol (M00117)
* Ubiquinone biosynthesis, O2-independent, prokaryotes, chorismate (+ polyprenyl-PP) => ubiquinol (M00989)
